Cyanoamino acid metabolism - Granulicella tundricola
KEGG pathway acm00460
Organism: Granulicella tundricola (Prokaryotes > Bacteria > Acidobacteriota > Granulicella)
Genes are placed on KEGG's reference pathway by orthology. The organism may not use every step.
Class: Metabolism > Metabolism of other amino acids

Reactions
- L-Asparagine => L-Aspartate. L-Asparagine + H2O <=> L-Aspartate + Ammonia (R00485, EC 3.5.1.1). Catalysed by L-asparaginase / beta-aspartyl-peptidase: AciX9_3717.
- 3-Cyano-L-alanine => gamma-Glutamyl-beta-cyanoalanine. 3-Cyano-L-alanine + L-Glutamate <=> gamma-Glutamyl-beta-cyanoalanine + H2O (R03970, EC 2.3.2.2). Catalysed by gamma-glutamyltranspeptidase / glutathione hydrolase: AciX9_0330.
- 3-Aminopropiononitrile => gamma-Glutamyl-beta-aminopropiononitrile. 3-Aminopropiononitrile + L-Glutamate <=> gamma-Glutamyl-beta-aminopropiononitrile + H2O (R03971, EC 2.3.2.2). Catalysed by gamma-glutamyltranspeptidase / glutathione hydrolase: AciX9_0330.
- Dhurrin => (S)-4-Hydroxymandelonitrile. Dhurrin + H2O <=> (S)-4-Hydroxymandelonitrile + beta-D-Glucose (R10035, EC 3.2.1.21). Catalysed by beta-glucosidase: AciX9_3937, AciX9_1827, AciX9_0870, AciX9_1848, AciX9_0199, AciX9_3900; beta-glucosidase: AciX9_4207.
- Glycine <=> L-Serine. 5,10-Methylenetetrahydrofolate + Glycine + H2O <=> Tetrahydrofolate + L-Serine (R00945, EC 2.1.2.1). Catalysed by glycine hydroxymethyltransferase: AciX9_0033.
- Prunasin => Mandelonitrile. Prunasin + H2O <=> Mandelonitrile + D-Glucose (R02558, EC 3.2.1.21). Catalysed by beta-glucosidase: AciX9_3937, AciX9_1827, AciX9_0870, AciX9_1848, AciX9_0199, AciX9_3900; beta-glucosidase: AciX9_4207.
- Amygdalin => Prunasin. Prunasin + D-Glucose <=> Amygdalin + H2O (R02985, EC 3.2.1.21). Catalysed by beta-glucosidase: AciX9_3937, AciX9_1827, AciX9_0870, AciX9_1848, AciX9_0199, AciX9_3900; beta-glucosidase: AciX9_4207.
- Lotaustralin => (2R)-2-Hydroxy-2-methylbutanenitrile. Lotaustralin + H2O <=> (2R)-2-Hydroxy-2-methylbutanenitrile + beta-D-Glucose (R10039, EC 3.2.1.21). Catalysed by beta-glucosidase: AciX9_3937, AciX9_1827, AciX9_0870, AciX9_1848, AciX9_0199, AciX9_3900; beta-glucosidase: AciX9_4207.
- Linamarin => Acetone cyanohydrin. Linamarin + H2O <=> Acetone cyanohydrin + beta-D-Glucose (R10040, EC 3.2.1.21). Catalysed by beta-glucosidase: AciX9_3937, AciX9_1827, AciX9_0870, AciX9_1848, AciX9_0199, AciX9_3900; beta-glucosidase: AciX9_4207.
